MapMan bin: Amino acid metabolism > biosynthesis > aspartate family
Species: Arabidopsis thaliana
Database: MapMan bin assignment (PLAZA 5.0)
Identifier: 4.1.2
Parent bin: Amino acid metabolism > biosynthesis
Child terms with annotated genes: Amino acid metabolism > biosynthesis > aspartate family > asparagine (7); Amino acid metabolism > biosynthesis > aspartate family > aspartate-derived amino acids (49)

Amino acid metabolism > biosynthesis > aspartate family > asparagine (7):
AGT, ASN1, ASN2, ASN3, ASPGA1, ASPGB1, AT5G12040

Amino acid metabolism > biosynthesis > aspartate family > aspartate-derived amino acids (49):
AGD2, AK-HSDH I, AK-HSDH II, AK-LYS1, AK3, ARD1, ARD3, ARD4, AT1G14810, AT1G33320, AT1G50110, AT1G72810, AT2G05830, AT2G31810, AT2G44040, AT3G14390, AT3G20390, AT3G23940, AT3G53580, AT3G58610, AT3G59890, AT4G34840, AT5G11880, AT5G53850, ATARD2,
ATMS1, BCAT-1, BCAT-2, BCAT3, BCAT4, BCAT7, CARAB-AK-LYS, CBL, CSR1, DHDPS1, DHDPS2, HMT-1, HMT2, HMT3, HSK, MGL, MMT, MS2, MS3, MTK, MTN1, MTO1, MTO2, VAT1
